A KEGG organism pathway
Organism: Candidatus Saccharibacteria bacterium RAAC3_TM7_1 (Prokaryotes > Bacteria > Bacteria incertae sedis > unclassified Saccharibacteria)
Projected from a reference pathway through KEGG orthologs, so not all of it need apply to this organism.

Reactions:
  Phosphoenolpyruvate => Pyruvate. ATP + Pyruvate <=> ADP + Phosphoenolpyruvate (R00200, EC 2.7.1.40). Catalysed by pyruvate kinase: RAAC3_TM7C01G0070.
  (S)-Malate <=> Pyruvate. (S)-Malate + NAD+ <=> Pyruvate + CO2 + NADH + H+ (R00214, EC 1.1.1.38). Catalysed by malate dehydrogenase (oxaloacetate-decarboxylating): ytsJ (RAAC3_TM7C01G0842).
  Phosphoenolpyruvate => Pyruvate. Nucleoside triphosphate + Pyruvate <=> NDP + Phosphoenolpyruvate (R02320, EC 2.7.1.40). Catalysed by pyruvate kinase: RAAC3_TM7C01G0070.

The pathway described above: Pyruvate metabolism - Candidatus Saccharibacteria bacterium RAAC3_TM7_1
KEGG pathway sbe00620
Class: Metabolism > Carbohydrate metabolism
